Methylglyoxal degradation in Cyclopterus lumpus

Class: Secondary metabolite metabolism. Proteins placed by automatic annotation (unreviewed entries).

Sub-pathway: (R)-lactate from methylglyoxal
Step 1 of 2: lactoylglutathione lyase (EC 4.4.1.5). Genes: LOC117727149 (A0A8C2XPE0), glo1 (A0A8C3A307)
  (R)-S-lactoylglutathione = methylglyoxal + glutathione [RHEA:19069]
